RNA processing > pre-mRNA splicing > U2-type-intron-specific major spliceosome > U1 small nuclear ribonucleoprotein particle (snRNP) > accessory protein activities > pre-mRNA-processing protein (PRP40A/B)
Tripterygium wilfordii, MapMan bin assignment (PLAZA 5.0)

Identifier: 16.2.1.1.5.4
Parent bin: RNA processing > pre-mRNA splicing > U2-type-intron-specific major spliceosome > U1 small nuclear ribonucleoprotein particle (snRNP) > accessory protein activities

Genes assigned to this bin (2):
- TWI56G0554
- TWI59G0753
